Benzoate degradation in Shewanella sp. (strain ANA-3)
Subsystem of Path2Models BMID000000141152, a genome-scale metabolic model of Shewanella sp. (strain ANA-3). It holds 15 reactions and 15 genes.
The model assigns no subsystems; reactions are grouped by the KEGG pathway of their KEGG reaction, so a group may be only a fragment of its pathway. Arrows are two-way because the pipeline did not curate directions.

- CoA + acetoacetyl-CoA(4-) ⇌ 2 acetyl-CoA(4-) in the intracellular. Acetyl-CoA:acetyl-CoA C-acetyltransferase (EC 2.3.1.16, 2.3.1.9), encoded by Shewana3_2771. KEGG R00238.
- CoA + 3-oxoadipyl-CoA(5-) ⇌ acetyl-CoA(4-) + succinyl-CoA(5-) in the intracellular. Succinyl-CoA:acetyl-CoA C-acyltransferase (EC 2.3.1.-, 2.3.1.16, 2.3.1.174), encoded by Shewana3_0023 or Shewana3_1460. KEGG R00829.
- H(+) + NADH(2-) + acetyl-CoA(4-) ⇌ CoA + acetaldehyde + NAD(+) in the intracellular. acetaldehyde:NAD+ oxidoreductase (CoA-acetylating) (EC 1.2.1.10), encoded by Shewana3_1788 or MetaCyc_GJ9K_267_MONOMER or MetaCyc_GJ9K_3365_MONOMER. KEGG R00228.
- 2-Hydroxymuconate semialdehyde + H2O + NAD(+) ⇌ H(+) + NADH(2-) + (3E)-2-oxohex-3-enedioate in the intracellular. 2-Hydroxymuconate semialdehyde:NAD+ 6-oxidoreductase (EC 1.2.1.-, 1.2.1.32, 1.2.1.85), encoded by MetaCyc_GJ9K_267_MONOMER. KEGG R02762.
- H(+) + (3E)-2-oxohex-3-enedioate ⇌ CO(2) + 2-Hydroxy-2,4-pentadienoate in the intracellular. 4-Oxalocrotonate carboxy-lyase (EC 4.1.1.77), no gene assigned. KEGG R02602.
- H(+) + 2-(carboxylatomethyl)-5-oxo-2,5-dihydro-2-furoate(2-) ⇌ CO(2) + 5-oxo-4,5-dihydro-2-furylacetate in the intracellular. 4-Carboxymuconolactone carboxy-lyase (EC 4.1.1.44), encoded by Shewana3_3552 or MetaCyc_GJ9K_3666_MONOMER. KEGG R03470.
- H2O + 5-oxo-4,5-dihydro-2-furylacetate ⇌ H(+) + 3-oxoadipate in the intracellular. 4-carboxymethylbut-3-en-4-olide enol-lactonohydrolase (EC 3.1.1.24), no gene assigned. KEGG R02991.
- H(+) + trans-glutaconyl-CoA ⇌ CO(2) + crotonoyl-CoA(4-) in the intracellular. Glutaconyl-1-CoA carboxy-lyase (EC 1.3.8.6, 4.1.1.70), encoded by MetaCyc_GJ9K_3272_MONOMER. KEGG R03028.
- H2O + crotonoyl-CoA(4-) ⇌ (S)-3-hydroxybutanoyl-CoA(4-) in the intracellular. (S)-3-Hydroxybutanoyl-CoA hydro-lyase (EC 4.2.1.-, 4.2.1.116, 4.2.1.17, 4.2.1.55), encoded by Shewana3_0024 or Shewana3_1461 or MetaCyc_GJ9K_2872_MONOMER. KEGG R03026.
- H(+) + acetoacetyl-CoA(4-) + NADPH ⇌ (S)-3-hydroxybutanoyl-CoA(4-) + NADP(+) in the intracellular. (S)-3-Hydroxybutanoyl-CoA:NADP+ oxidoreductase (EC 1.1.1.157, 1.1.1.35), encoded by Shewana3_0024 or Shewana3_1461. KEGG R01976.
- H2O + 4-Methylene-2-oxoglutarate ⇌ 4-hydroxy-4-methyl-2-oxoglutarate(2-) in the intracellular. R05078 (EC 4.2.1.-), encoded by Shewana3_3602. KEGG R05078.
- H2O + 2,3-didehydropimeloyl-CoA ⇌ 3-hydroxypimeloyl-CoA(5-) in the intracellular. R05601 (EC 4.2.1.-), encoded by Shewana3_3602. KEGG R05601.
- H(+) + 3-carboxy-cis,cis-muconate(3-) ⇌ 2-(carboxylatomethyl)-5-oxo-2,5-dihydro-2-furoate(2-) in the intracellular. 2-Carboxy-2,5-dihydro-5-oxofuran-2-acetate lyase (decyclizing) (EC 5.5.1.2), no gene assigned. KEGG R03307.
- 2 H(+) + 3-carboxy-cis,cis-muconate(3-) ⇌ 3,4-dihydroxybenzoate + dioxygen in the intracellular. Protocatechuate:oxygen 3,4-oxidoreductase (decyclizing) (EC 1.13.11.3), no gene assigned. KEGG R01631.
- H2O + 4-hydroxybenzoyl-CoA(4-) ⇌ H(+) + CoA + 4-hydroxybenzoate in the intracellular. 4-Hydroxybenzoyl-CoA hydrolase (EC 3.1.2.23), encoded by MetaCyc_GJ9K_351_MONOMER or MetaCyc_GJ9K_2636_MONOMER. KEGG R01301.